A KEGG organism pathway
Organism: Dietzia timorensis (Prokaryotes > Bacteria > Actinomycetota > Dietzia)
Derived from the reference map by orthology, which does not show that the pathway is active here.

Genes:
  BJL86_1055: ATP-dependent DNA helicase PcrA [K03657; EC 5.6.2.4]
  BJL86_1059: ATP-dependent DNA helicase UvrD2 [K03657; EC 5.6.2.4]
  BJL86_2308: ATP-dependent DNA helicase UvrD1 [K03657; EC 5.6.2.4]
  BJL86_2097: Exodeoxyribonuclease 7 large subunit [K03601; EC 3.1.11.6]
  BJL86_2098: Exodeoxyribonuclease 7 small subunit [K03602; EC 3.1.11.6]
  BJL86_1165: Single-stranded DNA-binding protein [K03111]
  BJL86_3277: Single-stranded DNA-binding protein [K03111]
  BJL86_1402: DNA polymerase III subunit alpha [K02337; EC 2.7.7.7]
  BJL86_0002: DNA polymerase III subunit beta [K02338; EC 2.7.7.7]
  BJL86_0481: DNA polymerase III subunit gamma/tau [K02343; EC 2.7.7.7]
  BJL86_1236: Hypothetical protein [K02340; EC 2.7.7.7]
  BJL86_0582: DNA polymerase III subunit gamma/tau [K02341; EC 2.7.7.7]
  BJL86_1354: Uncharacterized protein [K02342; EC 2.7.7.7]
  BJL86_1961: DNA polymerase III PolC-type [K02342; EC 2.7.7.7]
  BJL86_1960: DNA ligase [K01972; EC 6.5.1.2]

Name of this pathway: Mismatch repair - Dietzia timorensis
KEGG pathway dtm03430
Class: Genetic Information Processing > Replication and repair

DNA mismatch repair (MMR) is a highly conserved biological pathway that plays a key role in maintaining genomic stability. MMR corrects DNA mismatches generated during DNA replication, thereby preventing mutations from becoming permanent in dividing cells. MMR also suppresses homologous recombination and was recently shown to play a role in DNA damage signaling. Defects in MMR are associated with genome-wide instability, predisposition to certain types of cancer including HNPCC, resistance to certain chemotherapeutic agents, and abnormalities in meiosis and sterility in mammalian systems. The Escherichia coli MMR pathway has been extensively studied and is well characterized. In E. coli, the mismatch-activated MutS-MutL-ATP complex licenses MutH to incise the nearest unmethylated GATC sequence. UvrD and an exonuclease generate a gap. This gap is filled by pol III and DNA ligase. The GATC sites are then methylated by Dam. Several human MMR proteins have been identified based on their homology to E. coli MMR proteins. These include human homologs of MutS and MutL. Although E. coli MutS and MutL proteins are homodimers, human MutS and MutL homologs are heterodimers. The role of hemimethylated dGATC sites as a signal for strand discrimination is not conserved from E. coli to human. Human MMR is presumed to be nick-directed in vivo, and is thought to discriminate daughter and template strands using a strand-specific nick.
